Methane metabolism - Candidatus Saccharibacteria bacterium RAAC3_TM7_1
KEGG pathway sbe00680
Organism: Candidatus Saccharibacteria bacterium RAAC3_TM7_1 (Prokaryotes > Bacteria > Bacteria incertae sedis > unclassified Saccharibacteria)
Derived from the reference map by orthology, which does not show that the pathway is active here.
Class: Metabolism > Energy metabolism

## Reactions
  Glycine => L-Serine. 5,10-Methylenetetrahydrofolate + Glycine + H2O <=> Tetrahydrofolate + L-Serine (R00945, EC 2.1.2.1). Catalysed by glycine hydroxymethyltransferase: RAAC3_TM7C01G0115.
  Glycerone phosphate <=> D-Fructose 1,6-bisphosphate. D-Fructose 1,6-bisphosphate <=> Glycerone phosphate + D-Glyceraldehyde 3-phosphate (R01068, EC 4.1.2.13). Catalysed by fructose-bisphosphate aldolase, class II: RAAC3_TM7C01G0862.
  L-Serine => 5,10-Methylenetetrahydromethanopterin. L-Serine + 5,6,7,8-Tetrahydromethanopterin <=> 5,10-Methylenetetrahydromethanopterin + Glycine + H2O (R09099, EC 2.1.2.1). Catalysed by glycine hydroxymethyltransferase: RAAC3_TM7C01G0115.
